A KEGG organism pathway
Organism: Parus major (Great Tit) (Eukaryotes > Animals > Birds > Passeriformes)
Derived from the reference map by orthology, which does not show that the pathway is active here.

[Reaction sequence 1]
Step 1: Uracil <=> 5,6-Dihydrouracil. 5,6-Dihydrouracil + NADP+ <=> Uracil + NADPH + H+ (R00978, EC 1.3.1.2). Catalysed by dihydropyrimidine dehydrogenase (NADP+): DPYD (107208013).
Step 2: 5,6-Dihydrouracil <=> 3-Ureidopropionate. 5,6-Dihydrouracil + H2O <=> 3-Ureidopropionate (R02269, EC 3.5.2.2). Catalysed by dihydropyrimidinase: DPYS (107200901).
Step 3: 3-Ureidopropionate => beta-Alanine. 3-Ureidopropionate + H2O <=> beta-Alanine + CO2 + Ammonia (R00905, EC 3.5.1.6). Catalysed by beta-ureidopropionase: UPB1 (107211740).
Step 4: New starting compound: Thymine <=> (R)-5,6-Dihydrothymine. (R)-5,6-Dihydrothymine + NADP+ <=> Thymine + NADPH + H+ (R01415, EC 1.3.1.2). Catalysed by dihydropyrimidine dehydrogenase (NADP+): DPYD.
Step 5: (R)-5,6-Dihydrothymine <=> (R)-3-Ureidoisobutyrate. (R)-5,6-Dihydrothymine + H2O <=> (R)-3-Ureidoisobutyrate (R03055, EC 3.5.2.2). Catalysed by dihydropyrimidinase: DPYS.
Step 6: (R)-3-Ureidoisobutyrate => (R)-3-Amino-2-methylpropanoate. (R)-3-Ureidoisobutyrate + H2O <=> (R)-3-Amino-2-methylpropanoate + CO2 + Ammonia (R04666, EC 3.5.1.6). Catalysed by beta-ureidopropionase: UPB1.

[Reaction sequence 2]
Step 1: UDP => dUDP. dUDP + Thioredoxin disulfide + H2O <=> Thioredoxin + UDP (R02018, EC 1.17.4.1). Catalysed by ribonucleoside-diphosphate reductase subunit M1: RRM1 (107207454); ribonucleoside-diphosphate reductase subunit M2: RRM2B (107199938), RRM2 (107202615).
Step 2: dUDP <=> dUTP. ATP + dUDP <=> ADP + dUTP (R02331, EC 2.7.4.6). Catalysed by nucleoside-diphosphate kinase: NME6 (107198765), NME7 (107200312), NME3 (107211082), 107212449, NME2 (107212451); adenylate/nucleoside-diphosphate kinase: AK9 (107201637).
Step 3: dUTP => dUMP. dUTP + H2O <=> dUMP + Diphosphate (R02100, EC 3.6.1.23). Catalysed by dUTP diphosphatase: DUT (107209391).
Step 4: dUMP => dTMP. dUMP + 5,10-Methylenetetrahydrofolate <=> Dihydrofolate + dTMP (R02101, EC 2.1.1.45). Catalysed by thymidylate synthase: TYMS (107200837).
Step 5: dTMP => dTDP. ATP + dTMP <=> ADP + dTDP (R02094, EC 2.7.4.9). Catalysed by dTMP kinase: DTYMK (107208577).
Step 6: dTDP <=> dTTP. ATP + dTDP <=> ADP + dTTP (R02093, EC 2.7.4.6). Catalysed by nucleoside-diphosphate kinase: NME6, NME7, NME3, 107212449, NME2; adenylate/nucleoside-diphosphate kinase: AK9.

[Reaction sequence 3]
Step 1: UMP <=> UDP. ATP + UMP <=> ADP + UDP (R00158, EC 2.7.4.14). Catalysed by UMP-CMP kinase: CMPK1 (107208436); UMP-CMP kinase 2, mitochondrial: CMPK2 (107202543).
Step 2: UDP <=> UTP. ATP + UDP <=> ADP + UTP (R00156, EC 2.7.4.6). Catalysed by nucleoside-diphosphate kinase: NME6, NME7, NME3, 107212449, NME2; adenylate/nucleoside-diphosphate kinase: AK9.
Step 3: UTP => CTP. ATP + UTP + Ammonia <=> ADP + Orthophosphate + CTP (R00571, EC 6.3.4.2). Catalysed by CTP synthase: CTPS2 (107209077), CTPS1 (107214172). Alternatively: ATP + UTP + L-Glutamine + H2O <=> ADP + Orthophosphate + CTP + L-Glutamate (R00573, EC 6.3.4.2). Catalysed by CTP synthase: CTPS2, CTPS1.
Step 4: CTP <=> CDP. ATP + CDP <=> ADP + CTP (R00570, EC 2.7.4.6). Catalysed by nucleoside-diphosphate kinase: NME6, NME7, NME3, 107212449, NME2; adenylate/nucleoside-diphosphate kinase: AK9.

[Reaction sequence 4]
Step 1: ADP => dADP. dADP + Thioredoxin disulfide + H2O <=> Thioredoxin + ADP (R02017, EC 1.17.4.1). Catalysed by ribonucleoside-diphosphate reductase subunit M1: RRM1; ribonucleoside-diphosphate reductase subunit M2: RRM2B, RRM2.
Step 2: dADP => dATP. ATP + dADP <=> ADP + dATP (R01137, EC 2.7.4.6). Catalysed by nucleoside-diphosphate kinase: NME6, NME7, NME3, 107212449, NME2; adenylate/nucleoside-diphosphate kinase: AK9.
Step 3: New starting compound: GDP => dGDP. dGDP + Thioredoxin disulfide + H2O <=> GDP + Thioredoxin (R02019, EC 1.17.4.1). Catalysed by ribonucleoside-diphosphate reductase subunit M1: RRM1; ribonucleoside-diphosphate reductase subunit M2: RRM2B, RRM2.
Step 4: dGDP => dGTP. ATP + dGDP <=> ADP + dGTP (R01857, EC 2.7.4.6). Catalysed by nucleoside-diphosphate kinase: NME6, NME7, NME3, 107212449, NME2; adenylate/nucleoside-diphosphate kinase: AK9.
Step 5: New starting compound: CDP => dCDP. dCDP + Thioredoxin disulfide + H2O <=> Thioredoxin + CDP (R02024, EC 1.17.4.1). Catalysed by ribonucleoside-diphosphate reductase subunit M1: RRM1; ribonucleoside-diphosphate reductase subunit M2: RRM2B, RRM2.
Step 6: dCDP <=> dCTP. ATP + dCDP <=> ADP + dCTP (R02326, EC 2.7.4.6). Catalysed by nucleoside-diphosphate kinase: NME6, NME7, NME3, 107212449, NME2; adenylate/nucleoside-diphosphate kinase: AK9.
Step 7: New starting compound: UDP => dUDP. Reaction R02018 (RRM1, RRM2B, RRM2), as in step 1 of reaction sequence 2.
Step 8: dUDP <=> dUTP. Reaction R02331 (NME6, NME7, NME3, 107212449, NME2, AK9), as in step 2 of reaction sequence 2.

[Reaction sequence 5]
Step 1: L-Glutamine => Carbamoyl phosphate. 2 ATP + L-Glutamine + HCO3- + H2O <=> 2 ADP + Orthophosphate + L-Glutamate + Carbamoyl phosphate (R00575, EC 6.3.5.5). Catalysed by carbamoyl-phosphate synthase / aspartate carbamoyltransferase / dihydroorotase: CAD (107198724).
Step 2: Carbamoyl phosphate => N-Carbamoyl-L-aspartate. Carbamoyl phosphate + L-Aspartate <=> Orthophosphate + N-Carbamoyl-L-aspartate (R01397, EC 2.1.3.2). Catalysed by carbamoyl-phosphate synthase / aspartate carbamoyltransferase / dihydroorotase: CAD.
Step 3: N-Carbamoyl-L-aspartate <=> (S)-Dihydroorotate. (S)-Dihydroorotate + H2O <=> N-Carbamoyl-L-aspartate (R01993, EC 3.5.2.3). Catalysed by carbamoyl-phosphate synthase / aspartate carbamoyltransferase / dihydroorotase: CAD.
Step 4: (S)-Dihydroorotate <=> Orotate. (S)-Dihydroorotate + Quinone <=> Orotate + Hydroquinone (R01868, EC 1.3.5.2). Catalysed by dihydroorotate dehydrogenase: DHODH (107209740).
Step 5: Orotate + 5-Phospho-alpha-D-ribose 1-diphosphate <=> Orotidine 5'-phosphate. Orotidine 5'-phosphate + Diphosphate <=> Orotate + 5-Phospho-alpha-D-ribose 1-diphosphate (R01870, EC 2.4.2.10). Catalysed by uridine monophosphate synthetase: UMPS (107207338).
Step 6: Orotidine 5'-phosphate => UMP. Orotidine 5'-phosphate <=> UMP + CO2 (R00965, EC 4.1.1.23). Catalysed by uridine monophosphate synthetase: UMPS.

[Further reactions]
- UMP => Uridine. UMP + H2O <=> Uridine + Orthophosphate (R00963, EC 3.1.3.5). Catalysed by 5'-nucleotidase: 107202235, 107206435, NT5C2 (107206831), NT5M (107211407), NT5C (107212487), 107213931, NT5C1A (107214087); 5'-nucleotidase: NT5E (107201804).
- Uridine => UMP. ATP + Uridine <=> ADP + UMP (R00964, EC 2.7.1.48). Catalysed by uridine kinase: 107198709, UCK2 (107208360), UCK1 (107211978), UCKL1 (107213253).
- Uracil <=> Pseudouridine 5'-phosphate. Uracil + D-Ribose 5-phosphate <=> Pseudouridine 5'-phosphate + H2O (R01055, EC 4.2.1.70). Catalysed by pseudouridylate synthase / pseudouridine kinase: 107204525.
- Uridine => UMP. UTP + Uridine <=> UDP + UMP (R00967). Catalysed by uridine kinase: 107198709, UCK2, UCK1, UCKL1.
- Uridine => UMP. GTP + Uridine <=> GDP + UMP (R00968, EC 2.7.1.48). Catalysed by uridine kinase: 107198709, UCK2, UCK1, UCKL1.
- Uridine => UMP. ITP + Uridine <=> IDP + UMP (R00970). Catalysed by uridine kinase: 107198709, UCK2, UCK1, UCKL1.
- Uridine <=> Uracil. Uridine + Orthophosphate <=> Uracil + alpha-D-Ribose 1-phosphate (R01876, EC 2.4.2.3). Catalysed by uridine phosphorylase: UPP1 (107200220), UPP2 (107207563).
- Uridine => UMP. dGTP + Uridine <=> dGDP + UMP (R01880). Catalysed by uridine kinase: 107198709, UCK2, UCK1, UCKL1.
- Uridine => UMP. dTTP + Uridine <=> dTDP + UMP (R02097). Catalysed by uridine kinase: 107198709, UCK2, UCK1, UCKL1.
- Uridine => UMP. dCTP + Uridine <=> dCDP + UMP (R02327). Catalysed by uridine kinase: 107198709, UCK2, UCK1, UCKL1.
- Uridine => UMP. dUTP + Uridine <=> dUDP + UMP (R02332). Catalysed by uridine kinase: 107198709, UCK2, UCK1, UCKL1.
- UDP => UMP. UDP + H2O <=> UMP + Orthophosphate (R00155, EC 3.6.1.5, 3.6.1.6). Catalysed by apyrase: ENTPD3 (107200959), ENTPD1 (107206906), ENTPD8 (107212208), 107212235; ectonucleoside triphosphate diphosphohydrolase 5/6: ENTPD6 (107202034), ENTPD5 (107205897); soluble calcium-activated nucleotidase 1: CANT1 (107212434); ectonucleoside triphosphate diphosphohydrolase 4: ENTPD4 (107213958).
- dUMP => dUDP. ATP + dUMP <=> ADP + dUDP (R02098, EC 2.7.4.9). Catalysed by dTMP kinase: DTYMK.
- dUMP => Deoxyuridine. dUMP + H2O <=> Deoxyuridine + Orthophosphate (R02102, EC 3.1.3.5, 3.1.3.89). Catalysed by 5'-nucleotidase: 107202235, 107206435, NT5C2, NT5M, NT5C, 107213931, NT5C1A; 5'-deoxynucleotidase: HDDC2 (107202573); 5'-nucleotidase: NT5E.
- Deoxyuridine => dUMP. ATP + Deoxyuridine <=> ADP + dUMP (R02099, EC 2.7.1.21). Catalysed by thymidine kinase: TK2 (107209910), TK1 (107212346).
- Deoxyuridine <=> Uracil. Deoxyuridine + Orthophosphate <=> Uracil + 2-Deoxy-D-ribose 1-phosphate (R02484, EC 2.4.2.3). Catalysed by uridine phosphorylase: UPP1, UPP2.
- dTMP => Thymidine. dTMP + H2O <=> Thymidine + Orthophosphate (R01569, EC 3.1.3.5, 3.1.3.89). Catalysed by 5'-nucleotidase: 107202235, 107206435, NT5C2, NT5M, NT5C, 107213931, NT5C1A; 5'-deoxynucleotidase: HDDC2; 5'-nucleotidase: NT5E.
- Thymidine => dTMP. ATP + Thymidine <=> ADP + dTMP (R01567, EC 2.7.1.21). Catalysed by thymidine kinase: TK2, TK1.
- dTDP => dTMP. dTDP + H2O <=> dTMP + Orthophosphate (R02092, EC 3.6.1.5). Catalysed by apyrase: ENTPD3, ENTPD1, ENTPD8, 107212235.
- dTTP => dTDP. dTTP + H2O <=> dTDP + Orthophosphate (R02095, EC 3.6.1.5). Catalysed by apyrase: ENTPD3, ENTPD1, ENTPD8, 107212235.
- dTTP => dTMP. dTTP + H2O <=> dTMP + Diphosphate (R11323, EC 3.6.1.9, 3.6.1.-). Catalysed by ectonucleotide pyrophosphatase/phosphodiesterase family member 1/3: ENPP1 (107201745), ENPP3 (107201746); putative bifunctional nucleoside triphosphate pyrophosphatase / methyltransferase: ASMTL (107201447).
- UTP => UDP. UTP + H2O <=> UDP + Orthophosphate (R00159, EC 3.6.1.5). Catalysed by apyrase: ENTPD3, ENTPD1, ENTPD8, 107212235.
- UTP => UMP. UTP + H2O <=> UMP + Diphosphate (R00662, EC 3.6.1.9, 3.6.1.-). Catalysed by ectonucleotide pyrophosphatase/phosphodiesterase family member 1/3: ENPP1, ENPP3; putative bifunctional nucleoside triphosphate pyrophosphatase / methyltransferase: ASMTL.
- CTP => CMP. CTP + H2O <=> CMP + Diphosphate (R00515, EC 3.6.1.9, 3.6.1.-). Catalysed by ectonucleotide pyrophosphatase/phosphodiesterase family member 1/3: ENPP1, ENPP3; putative bifunctional nucleoside triphosphate pyrophosphatase / methyltransferase: ASMTL.
- Cytidine => CMP. ATP + Cytidine <=> ADP + CMP (R00513, EC 2.7.1.48). Catalysed by uridine kinase: 107198709, UCK2, UCK1, UCKL1.
- CMP => Cytidine. CMP + H2O <=> Cytidine + Orthophosphate (R00511, EC 3.1.3.5, 3.1.3.91). Catalysed by 5'-nucleotidase: 107202235, 107206435, NT5C2, NT5M, NT5C, 107213931, NT5C1A; 5'-nucleotidase: NT5E; 7-methylguanosine nucleotidase: NT5C3A (107200043), NT5C3B (107215157).
- Cytidine => CMP. UTP + Cytidine <=> UDP + CMP (R00516). Catalysed by uridine kinase: 107198709, UCK2, UCK1, UCKL1.
- CMP <=> CDP. ATP + CMP <=> ADP + CDP (R00512, EC 2.7.4.14). Catalysed by UMP-CMP kinase: CMPK1; UMP-CMP kinase 2, mitochondrial: CMPK2.
- CDP => CMP. CDP + H2O <=> CMP + Orthophosphate (R00514, EC 3.6.1.5). Catalysed by apyrase: ENTPD3, ENTPD1, ENTPD8, 107212235.
- dCMP => dUMP. dCMP + H2O <=> dUMP + Ammonia (R01663, EC 3.5.4.12). Catalysed by dCMP deaminase: DCTD (107203063).
- dCMP => Deoxycytidine. dCMP + H2O <=> Deoxycytidine + Orthophosphate (R01664, EC 3.1.3.5, 3.1.3.89). Catalysed by 5'-nucleotidase: 107202235, 107206435, NT5C2, NT5M, NT5C, 107213931, NT5C1A; 5'-deoxynucleotidase: HDDC2; 5'-nucleotidase: NT5E.
- Deoxycytidine => dCMP. ATP + Deoxycytidine <=> ADP + dCMP (R01666, EC 2.7.1.74). Catalysed by deoxycitidine/deoxyadenosine/deoxyguanosine kinase: DCK (107203117), 107210687.
- dCMP <=> dCDP. ATP + dCMP <=> ADP + dCDP (R01665, EC 2.7.4.14). Catalysed by UMP-CMP kinase: CMPK1; UMP-CMP kinase 2, mitochondrial: CMPK2.
- 2'-Deoxy-5-hydroxymethylcytidine-5'-diphosphate => 2'-Deoxy-5-hydroxymethylcytidine-5'-triphosphate. 2'-Deoxy-5-hydroxymethylcytidine-5'-diphosphate + ATP <=> 2'-Deoxy-5-hydroxymethylcytidine-5'-triphosphate + ADP (R00139, EC 2.7.4.6). Catalysed by nucleoside-diphosphate kinase: NME6, NME7, NME3, 107212449, NME2.
- Deoxycytidine => Deoxyuridine. Deoxycytidine + H2O <=> Deoxyuridine + Ammonia (R02485, EC 3.5.4.5). Catalysed by cytidine deaminase: CDA (107213788); cytidine deaminase: CDADC1 (107205571).
- Cytidine => CMP. GTP + Cytidine <=> GDP + CMP (R00517, EC 2.7.1.48). Catalysed by uridine kinase: 107198709, UCK2, UCK1, UCKL1.
- Cytidine => CMP. dATP + Cytidine <=> dADP + CMP (R01548). Catalysed by uridine kinase: 107198709, UCK2, UCK1, UCKL1.
- Cytidine => Uridine. Cytidine + H2O <=> Uridine + Ammonia (R01878, EC 3.5.4.5). Catalysed by cytidine deaminase: CDA; cytidine deaminase: CDADC1.
- Cytidine => CMP. dGTP + Cytidine <=> dGDP + CMP (R02091). Catalysed by uridine kinase: 107198709, UCK2, UCK1, UCKL1.
- Cytidine => CMP. dCTP + Cytidine <=> dCDP + CMP (R02371). Catalysed by uridine kinase: 107198709, UCK2, UCK1, UCKL1.
- Cytidine => CMP. dUTP + Cytidine <=> dUDP + CMP (R02372). Catalysed by uridine kinase: 107198709, UCK2, UCK1, UCKL1.
- CTP => CDP. CTP + H2O <=> CDP + Orthophosphate (R00569, EC 3.6.1.5). Catalysed by apyrase: ENTPD3, ENTPD1, ENTPD8, 107212235.
- P1,P4-Bis(5'-uridyl) tetraphosphate => UTP. P1,P4-Bis(5'-uridyl) tetraphosphate + H2O <=> UTP + UMP (R00969, EC 3.6.1.17). Catalysed by bis(5'-nucleosidyl)-tetraphosphatase: NUDT2 (107216319).
- Pseudouridine => Pseudouridine 5'-phosphate. ATP + Pseudouridine <=> ADP + Pseudouridine 5'-phosphate (R03315, EC 2.7.1.83). Catalysed by pseudouridylate synthase / pseudouridine kinase: 107204525.

[Compounds on the reference map, across all species]
UDP; DNA; RNA; CMP; CTP; L-Glutamine; UTP; Urea; beta-Alanine; UMP; Uracil; CDP; 5-Phospho-alpha-D-ribose 1-diphosphate; Carbamoyl phosphate; Thymine; Thymidine; 3-Oxopropanoate; dCMP; Orotate; Uridine; (S)-Dihydroorotate; dTDP; dTMP; dUMP; Cytosine; Malonate; 5,6-Dihydrouracil; N-Carbamoyl-L-aspartate; dCTP; dTTP; dUTP; Cytidine; Deoxyuridine; 2-Deoxy-D-ribose 1-phosphate; dCDP; Barbiturate; Deoxycytidine; 3',5'-Cyclic CMP; 3-Hydroxypropanoate; Orotidine 5'-phosphate; Pseudouridine 5'-phosphate; (R)-3-Amino-2-methylpropanoate; dUDP; 3'-UMP; Carbamate; Pseudouridine; Methylmalonate; 2',3'-Cyclic CMP; 2',3'-Cyclic UMP; 5-Methylcytosine; 3-Ureidopropionate; 5-Hydroxymethyldeoxycytidylate; 5-Methylbarbiturate; 3'-CMP; P1,P4-Bis(5'-uridyl) tetraphosphate; 2'-Deoxy-5-hydroxymethylcytidine-5'-diphosphate; 2'-Deoxy-5-hydroxymethylcytidine-5'-triphosphate; 3-Oxo-3-ureidopropanoate; (Z)-3-Ureidoacrylate peracid; (Z)-3-Peroxyaminoacrylate; Aminoacrylate; Ureidoacrylate; 3-Oxo-3-ureidoisobutyrate; (R)-5,6-Dihydrothymine; (R)-3-Ureidoisobutyrate; 3',5'-Cyclic UMP

Name of this pathway: Pyrimidine metabolism - Parus major (Great Tit)
KEGG pathway pmaj00240
Class: Metabolism > Nucleotide metabolism

[Modules complete in this genome]
- Pyrimidine degradation, uracil => beta-alanine, thymine => 3-aminoisobutanoate (M00046)
- Pyrimidine ribonucleotide biosynthesis, UMP => UDP/UTP,CDP/CTP (M00052)
- Deoxyribonucleotide biosynthesis, ADP/GDP/CDP/UDP => dATP/dGTP/dCTP/dUTP (M00053)
- Pyrimidine deoxyribonucleotide biosynthesis, UDP => dTTP (M00938)

[Related pathways]
- Pentose phosphate pathway; Arginine biosynthesis; Alanine, aspartate and glutamate metabolism; Valine, leucine and isoleucine degradation; beta-Alanine metabolism
